beta-Lactam resistance - Komagataeibacter rhaeticus
KEGG pathway kre01501
Organism: Komagataeibacter rhaeticus (Prokaryotes > Bacteria > Alphaproteobacteria > Komagataeibacter)
Projected from a reference pathway through KEGG orthologs, so not all of it need apply to this organism.
Class: Human Diseases > Drug resistance: antimicrobial

## Interactions and regulation (reference wiring, genes placed by orthology)
  beta-Lactam antibiotics inhibits GWK63_00705 [mrcA], mrdA, GWK63_09920 [ftsI] and the complex of GWK63_02440 [acrB] + GWK63_02435 [acrA]/GWK63_05620 [acrA]/GWK63_11265 [acrA] + GWK63_05050 [tolC]/GWK63_02445 [oprM]/GWK63_09675 [oprM].

## Genes
  GWK63_02435: efflux RND transporter periplasmic adaptor subunit [K03585]
  GWK63_05620: efflux RND transporter periplasmic adaptor subunit [K03585]
  GWK63_11265: efflux RND transporter periplasmic adaptor subunit [K03585]
  GWK63_02440: efflux RND transporter permease subunit [K18138]
  GWK63_02445: efflux transporter outer membrane subunit [K18139]
  GWK63_09675: TolC family protein [K18139]
  GWK63_05050: TolC family outer membrane protein [K12340]
  GWK63_00705: PBP1A family penicillin-binding protein [K05366; EC 2.4.99.28, 3.4.16.4]
  mrdA (GWK63_02785): penicillin-binding protein 2 [K05515; EC 3.4.16.4]
  GWK63_09920: penicillin-binding protein 2 [K03587; EC 3.4.16.4]
